AMP biosynthesis via de novo pathway in Ignatzschineria indica

Class: Purine metabolism. Proteins placed by automatic annotation (unreviewed entries).

Sub-pathway: AMP from IMP
Step 1 of 2: adenylosuccinate synthase (EC 6.3.4.4). Genes: purA (DC082_04990, A0A2U2ANU0)
  IMP + L-aspartate + GTP = N(6)-(1,2-dicarboxyethyl)-AMP + GDP + phosphate + 2 H(+) [RHEA:15753]
Step 2 of 2: adenylosuccinate lyase (EC 4.3.2.2). Genes: DC082_03160 (A0A2U2AMV5)
  N(6)-(1,2-dicarboxyethyl)-AMP = fumarate + AMP [RHEA:16853]
  (2S)-2-[5-amino-1-(5-phospho-beta-D-ribosyl)imidazole-4-carboxamido]succinate = 5-amino-1-(5-phospho-beta-D-ribosyl)imidazole-4-carboxamide + fumarate [RHEA:23920]
